A KEGG organism pathway
Organism: Nonlabens sp. MB-3u-79 (Prokaryotes > Bacteria > Bacteroidota > Nonlabens)
Derived from the reference map by orthology, which does not show that the pathway is active here.

Reactions
Homogentisate => 4-Maleylacetoacetate. Homogentisate + Oxygen <=> 4-Maleylacetoacetate (R02519, EC 1.13.11.5). Catalysed by homogentisate 1,2-dioxygenase: CW736_02765.
4-Fumarylacetoacetate => Fumarate + Acetoacetate. Acetoacetate + Fumarate <=> 4-Fumarylacetoacetate + H2O (R01364, EC 3.7.1.2). Catalysed by fumarylacetoacetase: fahA (CW736_09000).
Acrylamide => Acrylic acid. Acrylic acid + Ammonia <=> Acrylamide + H2O (R05551, EC 3.5.1.4). Catalysed by amidase: CW736_00700.
2-Phenylacetamide => Phenylacetic acid. 2-Phenylacetamide + H2O <=> Phenylacetic acid + Ammonia (R02540, EC 3.5.1.4). Catalysed by amidase: CW736_00700.
Phenylacetonitrile => Phenylacetic acid. Phenylacetonitrile + 2 H2O <=> Phenylacetic acid + Ammonia (R07855, EC 3.5.5.1). Catalysed by nitrilase: CW736_02280.

This pathway is Styrene degradation - Nonlabens sp. MB-3u-79.
KEGG pathway nob00643
Class: Metabolism > Xenobiotics biodegradation and metabolism
